A KEGG organism pathway
Organism: Duganella zoogloeoides (Prokaryotes > Bacteria > Betaproteobacteria > Duganella)
The steps and any description are KEGG's general ones. This genome's genes are matched to them by orthology.

Interactions and regulation (reference wiring, genes placed by orthology):
  Key: -> activation, -| inhibition, => induced expression, =| repressed expression, --- binding, -+- dissociation, ..> indirect effect, -/- lost interaction, ... state change.
  Sulfate/Thiosulfate is linked to the complex of SR858_04650 [cysA] + cysW + cysT + SR858_15165 [cysP] (relation type not given)
  Orthophosphate is linked to the complex of pstB + pstA + pstC + pstS (relation type not given)
  Nitrate/Nitrite/Cyanate is linked to the complex of SR858_01055 [nrtC] + ntrB + SR858_01045 [nrtA] (relation type not given)
  Orthophosphoric monoester is linked to the complex of SR858_07255 [phnC] + phnE/SR858_07250 [phnE] + SR858_07260 [phnD] (relation type not given)
  Lipopolysaccharide is linked to the complex of SR858_03230 [wzt] + SR858_03235 [wzm] (relation type not given)
  Alkanesulfonate is linked to the complex of SR858_01030 [ssuB]/SR858_08585 [ssuB]/SR858_09290 [ssuB] + ssuC/SR858_01035 [ssuC]/SR858_08580 [ssuC] + SR858_01025 [ssuA] group (SR858_01025 [ssuA], SR858_08555 [ssuA], SR858_08615 [ssuA], SR858_08625 [ssuA], SR858_09275 [ssuA], SR858_23805 [ssuA]) (relation type not given)
  L-Glutamate/L-Aspartate is linked to the complex of SR858_00155 [gltL] + SR858_00165 [gltJ] + SR858_00160 [gltI] (relation type not given)
  Sodium cation is linked to the complex of SR858_02345 [natA] + SR858_02340 [natB] (relation type not given)
  Fe3+ is linked to the complex of SR858_06180 [afuC] + SR858_06175 [afuB] + SR858_06170 [afuA] (relation type not given)
  Molybdate is linked to the complex of SR858_06830 [modC] + modB + modA (relation type not given)
  Lipoprotein is linked to the complex of lolD + SR858_10740 [lolC_E_F]/SR858_10745 [lolC_E_F] (relation type not given)
  Putrescine is linked to the complex of SR858_01110 [potI] + potA + SR858_07455 [potF] + SR858_01105 [potH] (relation type not given)
  Lipopolysaccharide is linked to the complex of lptB + lptG + lptF (relation type not given)
  Betaine/Choline/L-Proline is linked to the complex of proV + proW + proX (relation type not given)
  L-Valine/L-Leucine/L-Isoleucine is linked to the complex of SR858_04565 [livF]/SR858_08475 [livF]/SR858_26195 [livF] + SR858_04560 [livG]/SR858_08470 [livG]/SR858_26200 [livG] + SR858_04555 [livM]/SR858_08465 [livM]/SR858_26180 [livM] + SR858_04550 [livH]/SR858_08460 [livH]/SR858_26185 [livH] + SR858_03895 [livK] group (SR858_03895 [livK], SR858_04325 [livK], SR858_08430 [livK], SR858_08495 [livK], SR858_11645 [livK], SR858_13160 [livK], SR858_23105 [livK], SR858_26190 [livK]) (relation type not given)
  D-Methionine is linked to the complex of SR858_09260 [metN] + SR858_09255 [metI] + SR858_09250 [metQ] (relation type not given)
  Urea is linked to the complex of urtE + urtD + urtC + urtB + urtA (relation type not given)
  Phospholipid is linked to the complex of SR858_26860 [mlaF]/SR858_27635 [mlaF] + mlaE/SR858_27640 [mlaE] + SR858_26880 [mlaC] + mlaD/SR858_17325 [mlaD]/SR858_27630 [mlaD] + SR858_26885 [mlaB] (relation type not given)
  Adenosine/Inosine/Uridine is linked to the complex of SR858_21535 [bmpA]/SR858_25580 [bmpA] + SR858_21550 [nupC]/SR858_25555 [nupC] + SR858_21540 [nupA]/SR858_25565 [nupA] + SR858_21545 [nupB]/SR858_25560 [nupB] (relation type not given)
  D-Xylose is linked to the complex of xylG + SR858_20680 [xylH] + xylF (relation type not given)
  D-Rhamnose is linked to the complex of SR858_12845 [rhaT] + SR858_12855 [rhaQ] + SR858_12850 [rhaP] + rhaS (relation type not given)

Genes:
  SR858_15165: sulfate ABC transporter substrate-binding protein [K02048]
  SR858_04620: sulfate ABC transporter substrate-binding protein [K23163]
  cysT (SR858_04640): sulfate ABC transporter permease subunit CysT [K02046]
  cysW (SR858_04645): sulfate ABC transporter permease subunit CysW [K02047]
  SR858_04650: sulfate ABC transporter ATP-binding protein [K02045; EC 7.3.2.3]
  SR858_01045: CmpA/NrtA family ABC transporter substrate-binding protein [K15576]
  ntrB (SR858_01050): nitrate ABC transporter permease [K15577]
  SR858_01055: ABC transporter ATP-binding protein [K15578; EC 7.3.2.4]
  SR858_01025: ABC transporter substrate-binding protein [K15553]
  SR858_08555: aliphatic sulfonate ABC transporter substrate-binding protein [K15553]
  SR858_08615: ABC transporter substrate-binding protein [K15553]
  SR858_08625: ABC transporter substrate-binding protein [K15553]
  SR858_09275: sulfonate ABC transporter substrate-binding protein [K15553]
  SR858_23805: sulfonate ABC transporter substrate-binding protein [K15553]
  SR858_01035: ABC transporter permease [K15554]
  SR858_08580: ABC transporter permease [K15554]
  ssuC (SR858_09285): aliphatic sulfonate ABC transporter permease SsuC [K15554]
  SR858_01030: ABC transporter ATP-binding protein [K15555; EC 7.6.2.14]
  SR858_08585: ABC transporter ATP-binding protein [K15555; EC 7.6.2.14]
  SR858_09290: ATP-binding cassette domain-containing protein [K15555; EC 7.6.2.14]
  modA (SR858_06820): molybdate ABC transporter substrate-binding protein [K02020]
  modB (SR858_06825): molybdate ABC transporter permease subunit [K02018]
  SR858_06830: ATP-binding cassette domain-containing protein [K02017; EC 7.3.2.5]
  SR858_06170: ABC transporter substrate-binding protein [K02012]
  SR858_06175: iron ABC transporter permease [K02011]
  SR858_06180: ABC transporter ATP-binding protein [K02010; EC 7.2.2.7]
  SR858_07455: polyamine ABC transporter substrate-binding protein [K11073]
  SR858_01110: ABC transporter permease subunit [K11074]
  SR858_01105: ABC transporter permease subunit [K11075]
  potA (SR858_01100): polyamine ABC transporter ATP-binding protein [K11076; EC 7.6.2.16]
  proX (SR858_14430): glycine betaine/L-proline ABC transporter substrate-binding protein ProX [K02002]
  proW (SR858_14435): glycine betaine/L-proline ABC transporter permease ProW [K02001]
  proV (SR858_14440): glycine betaine/L-proline ABC transporter ATP-binding protein ProV [K02000; EC 7.6.2.9]
  SR858_26880: ABC transporter substrate-binding protein [K07323]
  SR858_17325: MlaD family protein [K02067]
  mlaD (SR858_26870): outer membrane lipid asymmetry maintenance protein MlaD [K02067]
  SR858_27630: MlaD family protein [K02067]
  mlaE (SR858_26865): lipid asymmetry maintenance ABC transporter permease subunit MlaE [K02066]
  SR858_27640: ABC transporter permease [K02066]
  SR858_26885: STAS domain-containing protein [K07122]
  SR858_26860: ABC transporter ATP-binding protein [K02065]
  SR858_27635: ATP-binding cassette domain-containing protein [K02065]
  SR858_21535: BMP family ABC transporter substrate-binding protein [K07335]
  SR858_25580: BMP family ABC transporter substrate-binding protein [K07335]
  SR858_21545: ABC transporter permease [K23535]
  SR858_25560: ABC transporter permease [K23535]
  SR858_21550: ABC transporter permease [K23536]
  SR858_25555: ABC transporter permease [K23536]
  SR858_21540: ABC transporter ATP-binding protein [K23537]
  SR858_25565: ABC transporter ATP-binding protein [K23537]
  xylF (SR858_20690): D-xylose ABC transporter substrate-binding protein [K10543]
  SR858_20680: sugar ABC transporter permease [K10544]
  xylG (SR858_20685): D-xylose ABC transporter ATP-binding protein [K10545; EC 7.5.2.10]
  rhaS (SR858_12840): rhamnose ABC transporter substrate-binding protein [K10559]
  SR858_12850: ABC transporter permease [K10560]
  SR858_12855: ABC transporter permease [K10561]
  SR858_12845: sugar ABC transporter ATP-binding protein [K10562; EC 7.5.2.-]
  pstS (SR858_07470): phosphate ABC transporter substrate-binding protein PstS [K02040]
  pstC (SR858_07475): phosphate ABC transporter permease subunit PstC [K02037]
  pstA (SR858_07480): phosphate ABC transporter permease PstA [K02038]
  pstB (SR858_07485): phosphate ABC transporter ATP-binding protein PstB [K02036; EC 7.3.2.1]
  SR858_07260: putative selenate ABC transporter substrate-binding protein [K02044]
  phnE (SR858_07245): phosphonate ABC transporter, permease protein PhnE [K02042]
  SR858_07250: ABC transporter permease [K02042]
  SR858_07255: ATP-binding cassette domain-containing protein [K02041; EC 7.3.2.2]
  SR858_00160: amino acid ABC transporter substrate-binding protein [K10001]
  SR858_00165: amino acid ABC transporter permease [K10003]
  SR858_00155: amino acid ABC transporter ATP-binding protein [K10004; EC 7.4.2.1]
  SR858_03895: branched-chain amino acid ABC transporter substrate-binding protein [K01999]
  SR858_04325: branched-chain amino acid ABC transporter substrate-binding protein [K01999]
  SR858_08430: ABC transporter substrate-binding protein [K01999]
  SR858_08495: ABC transporter substrate-binding protein [K01999]
  SR858_11645: branched-chain amino acid ABC transporter substrate-binding protein [K01999]
  SR858_13160: ABC transporter substrate-binding protein [K01999]
  SR858_23105: branched-chain amino acid ABC transporter substrate-binding protein [K01999]
  SR858_26190: ABC transporter substrate-binding protein [K01999]
  SR858_04550: branched-chain amino acid ABC transporter permease [K01997]
  SR858_08460: branched-chain amino acid ABC transporter permease [K01997]
  SR858_26185: branched-chain amino acid ABC transporter permease [K01997]
  SR858_04555: ABC transporter ATP-binding protein [K01998]
  SR858_08465: branched-chain amino acid ABC transporter permease [K01998]
  SR858_26180: branched-chain amino acid ABC transporter permease [K01998]
  SR858_04560: ABC transporter ATP-binding protein [K01995]
  SR858_08470: ABC transporter ATP-binding protein [K01995]
  SR858_26200: ABC transporter ATP-binding protein [K01995]
  SR858_04565: ABC transporter ATP-binding protein [K01996]
  SR858_08475: ABC transporter ATP-binding protein [K01996]
  SR858_26195: ABC transporter ATP-binding protein [K01996]
  SR858_09250: MetQ/NlpA family ABC transporter substrate-binding protein [K02073]
  SR858_09255: methionine ABC transporter permease [K02072]
  SR858_09260: methionine ABC transporter ATP-binding protein [K02071]
  urtA (SR858_14515): urea ABC transporter substrate-binding protein [K11959]
  urtB (SR858_14510): urea ABC transporter permease subunit UrtB [K11960]
  urtC (SR858_14505): urea ABC transporter permease subunit UrtC [K11961]
  urtD (SR858_14500): urea ABC transporter ATP-binding protein UrtD [K11962]
  urtE (SR858_14495): urea ABC transporter ATP-binding subunit UrtE [K11963]
  SR858_03235: ABC transporter permease [K09690]
  SR858_03230: ABC transporter ATP-binding protein [K09691; EC 7.5.2.14]
  SR858_02340: ABC transporter permease [K09696]
  SR858_02345: ATP-binding cassette domain-containing protein [K09697; EC 7.2.2.4]
  SR858_10740: lipoprotein-releasing ABC transporter permease subunit [K09808]
  SR858_10745: lipoprotein-releasing ABC transporter permease subunit [K09808]
  lolD (SR858_10750): lipoprotein-releasing ABC transporter ATP-binding protein LolD [K09810; EC 7.6.2.-]
  lptF (SR858_19390): LPS export ABC transporter permease LptF [K07091]
  lptG (SR858_19385): LPS export ABC transporter permease LptG [K11720]
  lptB (SR858_23895): LPS export ABC transporter ATP-binding protein [K06861; EC 7.5.2.5]
  ftsX (SR858_21895): permease-like cell division protein FtsX [K09811]
  ftsE (SR858_21890): cell division ATP-binding protein FtsE [K09812]
  SR858_05250: ABC transporter ATP-binding protein [K16921]
  msbA (SR858_23000): lipid A export permease/ATP-binding protein MsbA [K11085; EC 7.5.2.6]
  SR858_04025: ABC transporter transmembrane domain-containing protein [K18889]
  SR858_04020: ATP-binding cassette domain-containing protein [K18890]
  SR858_27405: peptidase domain-containing ABC transporter [K11004]
  SR858_00145: ABC transporter ATP-binding protein/permease [K24821]
  SR858_03250: type I secretion system permease/ATPase [K12536]
  SR858_16135: ATP-binding cassette domain-containing protein [K16012]
  cydD (SR858_16140): thiol reductant ABC exporter subunit CydD [K16013]
  SR858_22545: MacB family efflux pump subunit [K05685; EC 7.6.2.-]
  SR858_13980: ABC transporter ATP-binding protein/permease [K02471]

The pathway described above: ABC transporters - Duganella zoogloeoides
KEGG pathway dzo02010
Class: Environmental Information Processing > Membrane transport
